Phospholipid metabolism in Paenibacillus curdlanolyticus YK9

Class: Lipid metabolism. Proteins placed by automatic annotation (unreviewed entries).

Member: acyl phosphate:glycerol-3-phosphate acyltransferase (EC 2.3.1.275). Genes: plsY (PaecuDRAFT_3292, E0ICA3)
  an acyl phosphate + sn-glycerol 3-phosphate = a 1-acyl-sn-glycero-3-phosphate + phosphate [RHEA:34075]
Member: phosphate acyltransferase (EC 2.3.1.274). Genes: plsX (PaecuDRAFT_0531, E0I406)
  a fatty acyl-[ACP] + phosphate = an acyl phosphate + holo-[ACP] [RHEA:42292]
